Pyruvate metabolism in Photobacterium phosphoreum
Subsystem of Photobacterium_phosphoreum_A38_bc82__testmultiplegenomes.RAST.fbamodel (TheMEMOLab/SalmonMicrobialGenomeAtlas_SMGA), a genome-scale metabolic model of Photobacterium phosphoreum. It holds 12 reactions and 20 genes.
The model file names no subsystems; reactions are grouped by the subsystem or pathway that their identifiers have in BiGG, VMH, KEGG or MetaCyc, so a group may be only a fragment of its pathway.

1. phosphate oxaloacetate carboxy lyase adding phosphatephosphoenolpyruvate forming, EC 4.1.1.31
   Phosphate + Oxaloacetate + H+ <-> H2O + CO2 + Phosphoenolpyruvate  (cytosol_0)
   Genes: Photobacterium_phosphoreum_A38_bc82__testmultiplegenomes.RAST.CDS.2667 or Photobacterium_phosphoreum_A38_bc82__testmultiplegenomes.RAST.CDS.2666

2. S Lactoylglutathione hydrolase, EC 3.1.2.6
   H2O + (R)-S-Lactoylglutathione -> GSH + H+ + D-Lactate  (cytosol_0)
   Genes: Photobacterium_phosphoreum_A38_bc82__testmultiplegenomes.RAST.CDS.3145 or Photobacterium_phosphoreum_A38_bc82__testmultiplegenomes.RAST.CDS.3146

3. S Lactoylglutathione methylglyoxal lyase isomerizing, EC 4.4.1.5
   (R)-S-Lactoylglutathione <-> GSH + 2-Oxopropanal  (cytosol_0)
   Genes: Photobacterium_phosphoreum_A38_bc82__testmultiplegenomes.RAST.CDS.4280 or Photobacterium_phosphoreum_A38_bc82__testmultiplegenomes.RAST.CDS.445

4. Lactaldehyde NAD plus oxidoreductase, EC 1.1.1.21, 1.1.1.78, 1.1.1.79
   NAD + D-Lactaldehyde <-> NADH + H+ + 2-Oxopropanal  (cytosol_0)
   Genes: Photobacterium_phosphoreum_A38_bc82__testmultiplegenomes.RAST.CDS.2071

5. Lactate NAD plus oxidoreductase, EC 1.1.1.28
   NAD + D-Lactate <-> NADH + Pyruvate + H+  (cytosol_0)
   Genes: Photobacterium_phosphoreum_A38_bc82__testmultiplegenomes.RAST.CDS.205

6. ATP:pyruvate,water phosphotransferase, EC 2.7.9.2
   H2O + ATP + Pyruvate -> Phosphate + AMP + Phosphoenolpyruvate + 3 H+  (cytosol_0)
   Genes: Photobacterium_phosphoreum_A38_bc82__testmultiplegenomes.RAST.CDS.905 or Photobacterium_phosphoreum_A38_bc82__testmultiplegenomes.RAST.CDS.904 or Photobacterium_phosphoreum_A38_bc82__testmultiplegenomes.RAST.CDS.946

7. Acetyl-CoA:formate C-acetyltransferase, EC 2.3.1.54
   CoA + Pyruvate -> Acetyl-CoA + Formate  (cytosol_0)
   Genes: Photobacterium_phosphoreum_A38_bc82__testmultiplegenomes.RAST.CDS.3270

8. acetyl CoA glyoxylate C acetyltransferase thioester hydrolysing carboxymethyl forming, EC 2.3.3.9, 4.1.3.2
   H2O + Acetyl-CoA + Glyoxalate -> CoA + H+ + L-Malate  (cytosol_0)
   Genes: Photobacterium_phosphoreum_A38_bc82__testmultiplegenomes.RAST.CDS.1738

9. S malate NAD plus oxidoreductase decarboxylating, EC 1.1.1.38, 1.1.1.39
   NAD + L-Malate -> NADH + CO2 + Pyruvate  (cytosol_0)
   Genes: Photobacterium_phosphoreum_A38_bc82__testmultiplegenomes.RAST.CDS.3556 or Photobacterium_phosphoreum_A38_bc82__testmultiplegenomes.RAST.CDS.821

10. (S)-Lactate:ferricytochrome-c 2-oxidoreductase, EC 1.1.2.3
   Pyruvate + 2 H+ + 2 Cytochrome c2+ -> 2 Cytochrome c3+ + L-Lactate  (cytosol_0)
   Genes: Photobacterium_phosphoreum_A38_bc82__testmultiplegenomes.RAST.CDS.675

11. (S)-lactaldehyde:NAD+ oxidoreductase, EC 1.2.1.-, 1.2.1.21, 1.2.1.22
   H2O + NAD + L-Lactaldehyde <-> NADH + 2 H+ + L-Lactate  (cytosol_0)
   Genes: Photobacterium_phosphoreum_A38_bc82__testmultiplegenomes.RAST.CDS.3423 or Photobacterium_phosphoreum_A38_bc82__testmultiplegenomes.RAST.CDS.3424

12. Acetyl phosphate phosphohydrolase, EC 3.6.1.7
   H2O + Acetylphosphate -> Phosphate + Acetate + H+  (cytosol_0)
   Genes: Photobacterium_phosphoreum_A38_bc82__testmultiplegenomes.RAST.CDS.4645 or Photobacterium_phosphoreum_A38_bc82__testmultiplegenomes.RAST.CDS.410